Organism: Vanilla planifolia
Source: MapMan bin assignment (PLAZA 5.0)

Genes assigned to this bin (4):
HPP92_008851, HPP92_008861, HPP92_010212, HPP92_025688

MapMan bin: Enzyme classification > EC_1 oxidoreductases > EC_1.8 oxidoreductase acting on sulfur group of donor
Identifier: 50.1.8
Parent bin: Enzyme classification > EC_1 oxidoreductases
